Dimethylallyl diphosphate biosynthesis in Streptomyces inhibens

Class: Isoprenoid biosynthesis. Proteins placed by automatic annotation (unreviewed entries).

Sub-pathway: dimethylallyl diphosphate from (2E)-4-hydroxy-3-methylbutenyl diphosphate
Step 1 of 1: 4-hydroxy-3-methylbut-2-enyl diphosphate reductase (EC 1.17.7.4). Genes: ispH (DY245_12010, A0A371Q600)
  dimethylallyl diphosphate + 2 oxidized [2Fe-2S]-[ferredoxin] + H2O = (2E)-4-hydroxy-3-methylbut-2-enyl diphosphate + 2 reduced [2Fe-2S]-[ferredoxin] + 2 H(+) [RHEA:24825]
  isopentenyl diphosphate + 2 oxidized [2Fe-2S]-[ferredoxin] + H2O = (2E)-4-hydroxy-3-methylbut-2-enyl diphosphate + 2 reduced [2Fe-2S]-[ferredoxin] + 2 H(+) [RHEA:24488]

Sub-pathway: dimethylallyl diphosphate from isopentenyl diphosphate
Step 1 of 1: isopentenyl-diphosphate Delta-isomerase (EC 5.3.3.2). Genes: idi (DY245_27750, A0A371PYR9)
  isopentenyl diphosphate = dimethylallyl diphosphate [RHEA:23284]
